A KEGG organism pathway
Organism: Blautia producta DSM 935 (Prokaryotes > Bacteria > Clostridia > Blautia)
Genes are placed on KEGG's reference pathway by orthology. The organism may not use every step.

## Reaction sequence 1
(1) D-Galactose <=> alpha-D-Galactose (R10619, EC 5.1.3.3). Catalysed by aldose 1-epimerase: mro_1 (BLCOC_04220), mro_2 (BLCOC_26470).
(2) alpha-D-Galactose => alpha-D-Galactose 1-phosphate. ATP + alpha-D-Galactose <=> ADP + alpha-D-Galactose 1-phosphate (R01092, EC 2.7.1.6). Catalysed by galactokinase: galK_1 (BLCOC_01070), galK_2 (BLCOC_34050), galK_3 (BLCOC_51380).
(3) alpha-D-Galactose 1-phosphate + UDP-glucose <=> UDP-alpha-D-galactose + D-Glucose 1-phosphate. UDP-glucose + alpha-D-Galactose 1-phosphate <=> D-Glucose 1-phosphate + UDP-alpha-D-galactose (R00955, EC 2.7.7.12). Catalysed by UDPglucose--hexose-1-phosphate uridylyltransferase: galT (BLCOC_34040).
(4) UDP-alpha-D-galactose <=> UDP-glucose. UDP-glucose <=> UDP-alpha-D-galactose (R00291, EC 5.1.3.2). Catalysed by UDP-glucose 4-epimerase: lnpD (BLCOC_44390).

## Further reactions
UDP-alpha-D-galactose <=> UDP-alpha-D-galactofuranose (R00505, EC 5.4.99.9). Catalysed by UDP-galactopyranose mutase: glf (BLCOC_40780).
D-Tagatose 6-phosphate <=> D-Tagatose 1,6-bisphosphate. D-Tagatose 6-phosphate + ATP <=> D-Tagatose 1,6-bisphosphate + ADP (R03236, EC 2.7.1.11). Catalysed by 6-phosphofructokinase 1: pfkA (BLCOC_01460); ATP-dependent phosphofructokinase / diphosphate-dependent phosphofructokinase: pfp_1 (BLCOC_04040), pfkA2 (BLCOC_05780), pfp_2 (BLCOC_23540), pfp_3 (BLCOC_39150).
D-Tagatose 1,6-bisphosphate <=> Glycerone phosphate + D-Glyceraldehyde 3-phosphate (R01069, EC 4.1.2.40). Catalysed by tagatose 1,6-diphosphate aldolase GatY/KbaY: fba_3 (BLCOC_17360).
D-Tagatose 6-phosphate <=> D-Tagatose 1,6-bisphosphate. CTP + D-Tagatose 6-phosphate <=> CDP + D-Tagatose 1,6-bisphosphate (R03237, EC 2.7.1.11). Catalysed by 6-phosphofructokinase 1: pfkA.
D-Tagatose 6-phosphate <=> D-Tagatose 1,6-bisphosphate. UTP + D-Tagatose 6-phosphate <=> UDP + D-Tagatose 1,6-bisphosphate (R03238, EC 2.7.1.11). Catalysed by 6-phosphofructokinase 1: pfkA.
D-Tagatose 6-phosphate <=> D-Tagatose 1,6-bisphosphate. ITP + D-Tagatose 6-phosphate <=> IDP + D-Tagatose 1,6-bisphosphate (R03239, EC 2.7.1.11). Catalysed by 6-phosphofructokinase 1: pfkA.
D-Galactose <=> D-Tagatose (R13545, EC 5.3.1.4). Catalysed by L-arabinose isomerase: araA (BLCOC_09860).
Lactose => alpha-D-Glucose + D-Galactose. Lactose + H2O <=> alpha-D-Glucose + D-Galactose (R01678, EC 3.2.1.23). Catalysed by beta-galactosidase: bgaB (BLCOC_18220), cbgA (BLCOC_42470), BLCOC_47120, ebgA_2 (BLCOC_52070); evolved beta-galactosidase subunit alpha: ebgA_1 (BLCOC_03720).
alpha-D-Glucose <=> alpha-D-Glucose 6-phosphate. ATP + alpha-D-Glucose <=> ADP + alpha-D-Glucose 6-phosphate (R01786, EC 2.7.1.2). Catalysed by glucokinase: mlc_3 (BLCOC_39430), glcK (BLCOC_44340), nanK_3 (BLCOC_46550).
Galactan => D-Galactose. Galactan + H2O <=> D-Galactose + Galactan (R01105, EC 3.2.1.23). Catalysed by beta-galactosidase: bgaB, cbgA, BLCOC_47120, ebgA_2; beta-galactosidase: bgaA_1 (BLCOC_18580), lacZ_5 (BLCOC_30960), bglY (BLCOC_42460), bga (BLCOC_47250), bgaP (BLCOC_47700), bgaA_2 (BLCOC_52430).
alpha-D-Galactosyl-(1->3)-1D-myo-inositol <=> D-Galactose + myo-Inositol. alpha-D-Galactosyl-(1->3)-1D-myo-inositol + H2O <=> myo-Inositol + D-Galactose (R01194, EC 3.2.1.22). Catalysed by alpha-galactosidase: melA_2 (BLCOC_01200), melA_3 (BLCOC_51530); alpha-galactosidase: BLCOC_52290.
Raffinose => Sucrose. Raffinose + H2O <=> D-Galactose + Sucrose (R01103, EC 3.2.1.22). Catalysed by alpha-galactosidase: melA_2, melA_3; alpha-galactosidase: BLCOC_52290.
Sucrose => D-Glucose + D-Fructose. Sucrose + H2O <=> D-Fructose + D-Glucose (R00801, EC 3.2.1.10, 3.2.1.20, 3.2.1.26). Catalysed by oligo-1,6-glucosidase: malL_1 (BLCOC_00800), malL_2 (BLCOC_05950), malL_3 (BLCOC_34890); alpha-glucosidase: BLCOC_08830, tvaI (BLCOC_15760), malL_4 (BLCOC_41430); beta-fructofuranosidase: BLCOC_39230, BLCOC_41510.
Raffinose => Melibiose. Raffinose + H2O <=> Melibiose + D-Fructose (R02410, EC 3.2.1.26). Catalysed by beta-fructofuranosidase: BLCOC_39230, BLCOC_41510.
Melibiose => D-Galactose + D-Glucose. Melibiose + H2O <=> D-Galactose + D-Glucose (R01101, EC 3.2.1.22). Catalysed by alpha-galactosidase: melA_2, melA_3; alpha-galactosidase: BLCOC_52290.
Stachyose => D-Galactose + Raffinose. Stachyose + H2O <=> Raffinose + D-Galactose (R03634, EC 3.2.1.22). Catalysed by alpha-galactosidase: melA_2, melA_3; alpha-galactosidase: BLCOC_52290.
Stachyose => D-Gal alpha 1->6D-Gal alpha 1->6D-Glucose. Stachyose + H2O <=> D-Gal alpha 1->6D-Gal alpha 1->6D-Glucose + D-Fructose (R03635, EC 3.2.1.26). Catalysed by beta-fructofuranosidase: BLCOC_39230, BLCOC_41510.
D-Gal alpha 1->6D-Gal alpha 1->6D-Glucose => Melibiose + D-Galactose. D-Gal alpha 1->6D-Gal alpha 1->6D-Glucose + H2O <=> D-Galactose + Melibiose (R05549, EC 3.2.1.22). Catalysed by alpha-galactosidase: melA_2, melA_3; alpha-galactosidase: BLCOC_52290.
D-Glucose 1-phosphate <=> alpha-D-Glucose 6-phosphate (R00959, EC 5.4.2.2). Catalysed by phosphoglucomutase: pgcA_1 (BLCOC_15660), pgcA_2 (BLCOC_19820).
3-beta-D-Galactosyl-sn-glycerol <=> Glycerol + D-Galactose. 3-beta-D-Galactosyl-sn-glycerol + H2O <=> D-Galactose + Glycerol (R01104, EC 3.2.1.22). Catalysed by alpha-galactosidase: melA_2, melA_3; alpha-galactosidase: BLCOC_52290.
Epimelibiose <=> D-Mannose + D-Galactose. Epimelibiose + H2O <=> D-Mannose + D-Galactose (R01329, EC 3.2.1.22). Catalysed by alpha-galactosidase: melA_2, melA_3; alpha-galactosidase: BLCOC_52290.
Melibiitol <=> D-Sorbitol + D-Galactose. Melibiitol + H2O <=> D-Sorbitol + D-Galactose (R02926, EC 3.2.1.22). Catalysed by alpha-galactosidase: melA_2, melA_3; alpha-galactosidase: BLCOC_52290.

The pathway described above: Galactose metabolism - Blautia producta DSM 935
KEGG pathway bcoc00052
Class: Metabolism > Carbohydrate metabolism

## Modules complete in this genome
Galactose degradation, Leloir pathway, galactose => alpha-D-glucose-1P (M00632)
UDP-Gal biosynthesis, Gal => UDP-Gal (M00554)
UDP-Galf biosynthesis, UDP-Glc => UDP-Galf (M01004)
